Cell division > cytokinesis > preprophase microtubule organization > TON1-TRM-PP2A (TTP) preprophase band formation complex > PP2A-phosphatase subcomplex
Oryza sativa Japonica Group, MapMan bin assignment (MapMan store resource 541)

Identifier: 13.4.1.2.3
Parent bin: Cell division > cytokinesis > preprophase microtubule organization > TON1-TRM-PP2A (TTP) preprophase band formation complex
Child terms with annotated genes: Cell division > cytokinesis > preprophase microtubule organization > TON1-TRM-PP2A (TTP) preprophase band formation complex > PP2A-phosphatase subcomplex > catalytic component (5); Cell division > cytokinesis > preprophase microtubule organization > TON1-TRM-PP2A (TTP) preprophase band formation complex > PP2A-phosphatase subcomplex > scaffold component (1); Cell division > cytokinesis > preprophase microtubule organization > TON1-TRM-PP2A (TTP) preprophase band formation complex > PP2A-phosphatase subcomplex > regulatory component TON2/FASS (1)

Cell division > cytokinesis > preprophase microtubule organization > TON1-TRM-PP2A (TTP) preprophase band formation complex > PP2A-phosphatase subcomplex > catalytic component (5):
- LOC4341364 (serine/threonine-protein phosphatase PP2A-1 catalytic subunit-like)
- LOC4328734 (serine/threonine-protein phosphatase PP2A-3 catalytic subunit-like)
- LOC4334494 (serine/threonine-protein phosphatase PP2A-2 catalytic subunit-like)
- LOC4348601 (serine/threonine-protein phosphatase PP2A-4 catalytic subunit-like)
- LOC4331747 (serine/threonine-protein phosphatase PP2A-4 catalytic subunit-like)

Cell division > cytokinesis > preprophase microtubule organization > TON1-TRM-PP2A (TTP) preprophase band formation complex > PP2A-phosphatase subcomplex > scaffold component (1):
- LOC4346507 (serine/threonine-protein phosphatase 2A 65 kDa regulatory subunit A)

Cell division > cytokinesis > preprophase microtubule organization > TON1-TRM-PP2A (TTP) preprophase band formation complex > PP2A-phosphatase subcomplex > regulatory component TON2/FASS (1):
LOC4337821
